Neuroactive ligand signaling - Naegleria gruberi
KEGG pathway ngr04082
Organism: Naegleria gruberi (Eukaryotes > Protists > Heterolobosea > Tetramitia)
Genes are placed on KEGG's reference pathway by orthology. The organism may not use every step.
Class: Environmental Information Processing > Signaling molecules and interaction

Neuroactive ligand signaling is a process where receptors and ligands on the cell membrane initiate intracellular signaling pathways. It plays a crucial role in the development of various brain disorders.

Interactions and regulation (reference wiring, genes placed by orthology):
* Key: -> activation, -| inhibition, => induced expression, =| repressed expression, --- binding, -+- dissociation, ..> indirect effect, -/- lost interaction, ... state change.
* L-Glutamate is linked to NAEGRDRAFT_77902 [SLC1A3] (relation type not given)

Genes:
* NAEGRDRAFT_38654: hypothetical protein [K04630]
* NAEGRDRAFT_44850: hypothetical protein [K04630]
* NAEGRDRAFT_49587: hypothetical protein [K04630]
* NAEGRDRAFT_58338: guanine nucleotide-binding protein subunit alpha [K04630]
* NAEGRDRAFT_59438: hypothetical protein [K04630]
* NAEGRDRAFT_64277: hypothetical protein [K04630]
* NAEGRDRAFT_65833: hypothetical protein [K04630]
* NAEGRDRAFT_70007: hypothetical protein [K04630]
* NAEGRDRAFT_72962: hypothetical protein [K04630]
* NAEGRDRAFT_73162: hypothetical protein [K04630]
* NAEGRDRAFT_73790: hypothetical protein [K04630]
* NAEGRDRAFT_78229: G-protein alpha subunit [K04630]
* NAEGRDRAFT_79722: G protein, alpha subunit family [K04630]
* NAEGRDRAFT_80096: guanine nucleotide-binding protein G(i) subunit alpha [K04630]
* NAEGRDRAFT_80597: G-protein alpha subunit [K04630]
* NAEGRDRAFT_81587: guanine nucleotide-binding protein G(i) alpha-1 subunit [K04630]
* NAEGRDRAFT_56354: hypothetical protein [K04534]
* NAEGRDRAFT_55860: G protein b-subunit [K04536]
* NAEGRDRAFT_81051: WD-40 repeat-containing protein [K04536]
* NAEGRDRAFT_82063: hypothetical protein [K04536]
* NAEGRDRAFT_60953: hypothetical protein [K04538]
* NAEGRDRAFT_77902: hypothetical protein [K05614]
